A KEGG organism pathway
Organism: Weissella diestrammenae (Prokaryotes > Bacteria > Bacilli > Weissella)
The steps and any description are KEGG's general ones. This genome's genes are matched to them by orthology.

Reactions:
- Pyridoxal => Pyridoxal phosphate. ATP + Pyridoxal <=> ADP + Pyridoxal phosphate (R00174, EC 2.7.1.35). Catalysed by pyridoxine kinase: H9L19_00255.
- Pyridoxine => Pyridoxine phosphate. ATP + Pyridoxine <=> ADP + Pyridoxine phosphate (R01909, EC 2.7.1.35). Catalysed by pyridoxine kinase: H9L19_00255.
- Pyridoxamine => Pyridoxamine phosphate. ATP + Pyridoxamine <=> ADP + Pyridoxamine phosphate (R02493, EC 2.7.1.35). Catalysed by pyridoxine kinase: H9L19_00255.

This pathway is Vitamin B6 metabolism - Weissella diestrammenae.
KEGG pathway wdi00750
Class: Metabolism > Metabolism of cofactors and vitamins
